Organism: Brevundimonas viscosa. Proteins placed by automatic annotation (unreviewed entries).

Sub-pathway: phenylpyruvate from prephenate
Step 1 of 1: prephenate dehydratase (EC 4.2.1.51). Genes: SAMN05192570_1328 (A0A1I6PVR4)
  prephenate + H(+) = 3-phenylpyruvate + CO2 + H2O [RHEA:21648]

Pathway: L-phenylalanine biosynthesis (amino-acid biosynthesis) in Brevundimonas viscosa.
